A KEGG organism pathway
Organism: Lacinutrix venerupis (Prokaryotes > Bacteria > Bacteroidota > Lacinutrix)
Genes are placed on KEGG's reference pathway by orthology. The organism may not use every step.

Genes
- BWR22_11910: anthranilate synthase component I [K01657; EC 4.1.3.27]
- BWR22_11915: aminodeoxychorismate/anthranilate synthase component II [K01658; EC 4.1.3.27]
- BWR22_00940: hypothetical protein [K20274]
- BWR22_00015: hypothetical protein [K20276]
- BWR22_01480: hypothetical protein [K20276]
- BWR22_03200: hypothetical protein [K20276]
- BWR22_04910: hypothetical protein [K20276]
- BWR22_04440: hypothetical protein [K20276]
- BWR22_06485: hypothetical protein [K20276]
- BWR22_06785: hypothetical protein [K20276]
- BWR22_11390: hypothetical protein [K20276]
- BWR22_12205: chromophore lyase [K20276]
- BWR22_05565: long-chain fatty acid--CoA ligase [K01897; EC 6.2.1.3]
- BWR22_10155: riboflavin biosynthesis protein RibD [K11752; EC 3.5.4.26, 1.1.1.193]
- BWR22_02570: transporter [K18139]
- BWR22_05080: RND transporter [K18139]
- BWR22_12115: hypothetical protein [K18139]
- BWR22_05715: ABC transporter substrate-binding protein [K02035]
- BWR22_04615: ABC transporter permease [K02033]
- BWR22_13435: peptide transporter [K02034]
- BWR22_01255: ABC transporter ATP-binding protein [K02031]
- BWR22_05880: membrane protein insertase YidC [K03217]
- BWR22_13215: serine protease [K14645; EC 3.4.21.-]
- BWR22_04400: protein translocase subunit SecDF [K12257]
- BWR22_11440: preprotein translocase subunit SecE [K03073]
- BWR22_12420: preprotein translocase subunit SecG [K03075]
- BWR22_03960: preprotein translocase subunit SecY [K03076]
- BWR22_10350: preprotein translocase subunit YajC [K03210]
- secA (BWR22_10615): preprotein translocase subunit SecA [K03070; EC 7.4.2.8]
- BWR22_10700: signal recognition particle-docking protein FtsY [K03110]
- BWR22_04050: signal recognition particle protein [K03106; EC 3.6.5.4]

This pathway is Quorum sensing - Lacinutrix venerupis.
KEGG pathway lvn02024
Class: Cellular Processes > Cellular community - prokaryotes
